# Protein homeostasis > proteolysis > serine-type peptidase activities > S8-class protease (subtilisin) families > protease (SBT6.1)

Organism: Cucumis sativus L.
Source: MapMan bin assignment (PLAZA 5.0)

Genes assigned to this bin (1):
- CsaV3_1G024300

Identifier: 19.4.2.1.6
Parent bin: Protein homeostasis > proteolysis > serine-type peptidase activities > S8-class protease (subtilisin) families
